Organism: Segatella baroniae B14. Proteins placed by automatic annotation (unreviewed entries).

Sub-pathway: L-homoserine from L-aspartate
Step 1 of 3: aspartate kinase (EC 2.7.2.4). Genes: lysC (PBR_2130, D8DY90)
  L-aspartate + ATP = 4-phospho-L-aspartate + ADP [RHEA:23776]
Step 1 of 3: aspartate kinase (EC 2.7.2.4); homoserine dehydrogenase (EC 1.1.1.3). Genes: PBR_2566 (D8DYS1)
  L-aspartate + ATP = 4-phospho-L-aspartate + ADP [RHEA:23776]
  L-homoserine + NAD(+) = L-aspartate 4-semialdehyde + NADH + H(+) [RHEA:15757]
  L-homoserine + NADP(+) = L-aspartate 4-semialdehyde + NADPH + H(+) [RHEA:15761]
Step 2 of 3: aspartate-semialdehyde dehydrogenase (EC 1.2.1.11). Genes: asd (PBR_2801, D8DZH7)
  L-aspartate 4-semialdehyde + phosphate + NADP(+) = 4-phospho-L-aspartate + NADPH + H(+) [RHEA:24284]

Sub-pathway: L-methionine from L-homocysteine (MetE route)
Step 1 of 1: 5-methyltetrahydropteroyltriglutamate--homocysteine S-methyltransferase (EC 2.1.1.14). Genes: metE (PBR_1247, D8DTJ6)
  5-methyltetrahydropteroyltri-L-glutamate + L-homocysteine = tetrahydropteroyltri-L-glutamate + L-methionine [RHEA:21196]

Sub-pathway: L-methionine from L-homocysteine (MetH route)
Step 1 of 1: methionine synthase (EC 2.1.1.13). Genes: PBR_1304 (D8DWP8)
  (6S)-5-methyl-5,6,7,8-tetrahydrofolate + L-homocysteine = (6S)-5,6,7,8-tetrahydrofolate + L-methionine [RHEA:11172]

Sub-pathway: O-acetyl-L-homoserine from L-homoserine
Step 1 of 1: homoserine O-acetyltransferase (EC 2.3.1.31). Genes: metA (PBR_2525, D8DYN0)
  L-homoserine + acetyl-CoA = O-acetyl-L-homoserine + CoA [RHEA:13701]

Pathway: L-methionine biosynthesis via de novo pathway (amino-acid biosynthesis) in Segatella baroniae B14.
